Organism: Malus domestica
Source: MapMan bin assignment (PLAZA 5.0)

Genes assigned to this bin (2):
- MD08G1034600
- MD15G1031400

MapMan bin: Carbohydrate metabolism > sucrose metabolism > biosynthesis > cytosolic phosphoglucose isomerase
Identifier: 3.1.2.4
Parent bin: Carbohydrate metabolism > sucrose metabolism > biosynthesis
